A KEGG organism pathway
Organism: Moraxella veridica (Prokaryotes > Bacteria > other Gammaproteobacteria > Moraxella)
Projected from a reference pathway through KEGG orthologs, so not all of it need apply to this organism.
Only part of this genome's gene assignments is listed here.

## Reactions
Nitrite => Nitric oxide. Nitric oxide + H2O + Ferricytochrome c <=> Nitrite + Ferrocytochrome c + H+ (R00783, EC 1.7.2.1). Catalysed by nitrite reductase (NO-forming): nirK (ACE1C5_00295).
Nitrite => Nitric oxide. Nitric oxide + H2O + Oxidized azurin <=> Nitrite + Reduced azurin + H+ (R00785, EC 1.7.2.1). Catalysed by nitrite reductase (NO-forming): nirK.
Ammonia => L-Glutamine. ATP + L-Glutamate + Ammonia <=> ADP + Orthophosphate + L-Glutamine (R00253, EC 6.3.1.2). Catalysed by glutamine synthetase: glnA (ACE1C5_05310).
L-Glutamate <=> Ammonia. L-Glutamate + NADP+ + H2O <=> 2-Oxoglutarate + Ammonia + NADPH + H+ (R00248, EC 1.4.1.13, 1.4.1.4). Catalysed by glutamate dehydrogenase (NADP+): gdhA (ACE1C5_01865); glutamate synthase (NADPH) large chain: gltB (ACE1C5_02990).
L-Glutamine => L-Glutamate. 2 L-Glutamate + NADP+ <=> L-Glutamine + 2-Oxoglutarate + NADPH + H+ (R00114, EC 1.4.1.13). Catalysed by glutamate synthase (NADPH) large chain: gltB.

## Other genes on the map
ntrB (ACE1C5_10230): nitrate/nitrite transport system permease protein [K15577]

This pathway is Nitrogen metabolism - Moraxella veridica.
KEGG pathway mvf00910
Class: Metabolism > Energy metabolism

The biological process of the nitrogen cycle is a complex interplay among different microorganisms catalyzing different reactions, where nitrogen is found in various oxidation states ranging from +5 in nitrate to -3 in ammonia. The core nitrogen cycle involves four reduction pathways and two oxidation pathways. Nitrogen fixation is the process of reducing atmospheric molecular nitrogen to ammonia, a biologically useful reduced form incorporated into amino acids and other vital compounds. The ability of fixing atmospheric nitrogen by the nitrogenase enzyme complex is present in restricted prokaryotes (diazotrophs). The other reduction pathways are assimilatory nitrate reduction and dissimilatory nitrate reduction both for conversion to ammonia, and denitrification. Denitrification is a respiration in which nitrate or nitrite is reduced as a terminal electron acceptor under low oxygen or anoxic conditions, producing gaseous nitrogen compounds (N2, NO and N2O) to the atmosphere. The two oxidation pathways are nitrification and anaerobic ammonium oxidation (anammox). Nitrification is the oxidation of ammonia (NH3) with oxygen into nitrite followed by the oxidation of nitrite into nitrate. The first step is performed by ammonia-oxidizing microorganisms (e.g., Nitrosomonas and Nitrosococcus) and the second step by nitrite-oxidizing microorganisms (e.g., Nitrobacter). Anammox is a biochemical process of oxidizing ammonium (NH4+) into dinitrogen gas (N2) using nitrite as an electron acceptor. It occurs in the anammoxosome, a membrane bound compartment inside the cytoplasm, of anammox bacteria (e.g., Planctomycetes).
